A KEGG organism pathway
Organism: Candidatus Azobacteroides pseudotrichonymphae (Prokaryotes > Bacteria > Bacteroidota > Azobacteroides)
The steps and any description are KEGG's general ones. This genome's genes are matched to them by orthology.

[Genes]
* CFPG_P2-17: putative N-acetylmuramoyl-L-alanine amidase [K01448; EC 3.5.1.28]
* CFPG_P3-18: putative N-acetylmuramoyl-L-alanine amidase [K01448; EC 3.5.1.28]
* CFPG_426: N-acetylmuramoyl-L-alanine amidase [K01448; EC 3.5.1.28]
* CFPG_693: putative N-acetylmuramoyl-L-alanine amidase [K01448; EC 3.5.1.28]
* CFPG_204: serine protease DegQ [K04771; EC 3.4.21.107]

Name of this pathway: Cationic antimicrobial peptide (CAMP) resistance - Candidatus Azobacteroides pseudotrichonymphae
KEGG pathway aps01503
Class: Human Diseases > Drug resistance: antimicrobial

Cationic antimicrobial peptides (CAMPs) play an important role in host defense against microbial infection and are key components of the innate immune response. These are found among all classes of life ranging from prokaryotes to humans. In addition to the natural peptides, thousands of synthetic variants have been produced. CAMPs weaken the integrity of the bacterial inner and outer membranes and subsequently kill bacterial cells. On the other hand, bacteria have developed a number of mechanisms against CAMPs. These resistance mechanisms include decreased affinity to CAMPs by substitution of anionic cell surface constituents with cationic molecules; biosynthesis and crosslinking of cell envelope components; external trapping mechanisms that bind or neutralize the CAMPs by direct secretion of proteins, or the release of CAMPs binding molecules from the host cell surface; membrane efflux pumps; and production of peptidases.
